Organism: Methanosarcina barkeri 3. Proteins placed by automatic annotation (unreviewed entries).

Sub-pathway: D-glyceraldehyde 3-phosphate and glycerone phosphate from D-glucose
Step 2 of 4: glucose-6-phosphate isomerase (EC 5.3.1.9). Genes: MSBR3_1758 (A0A0E3SKJ7)
  alpha-D-glucose 6-phosphate = beta-D-fructose 6-phosphate [RHEA:11816]

Sub-pathway: D-glyceraldehyde 3-phosphate from glycerone phosphate
Step 1 of 1: triose-phosphate isomerase (EC 5.3.1.1). Genes: tpiA (MSBR3_2374, A0A0E3SN28)
  D-glyceraldehyde 3-phosphate = dihydroxyacetone phosphate [RHEA:18585]

Sub-pathway: pyruvate from D-glyceraldehyde 3-phosphate
Step 1 of 5: glyceraldehyde-3-phosphate dehydrogenase (phosphorylating) (EC 1.2.1.12); glyceraldehyde-3-phosphate dehydrogenase (NAD(P)(+)) (phosphorylating) (EC 1.2.1.59). Genes: gap (MSBR3_1050, A0A0E3SLM3), gap (MSBR3_1146, A0A0E3WW98)
  D-glyceraldehyde 3-phosphate + phosphate + NAD(+) = (2R)-3-phospho-glyceroyl phosphate + NADH + H(+) [RHEA:10300]
  D-glyceraldehyde 3-phosphate + phosphate + NADP(+) = (2R)-3-phospho-glyceroyl phosphate + NADPH + H(+) [RHEA:10296]
Step 2 of 5: phosphoglycerate kinase (EC 2.7.2.3). Genes: pgk (MSBR3_1149, A0A0E3SL18), pgk (MSBR3_2525, A0A0E3SNX1)
  (2R)-3-phosphoglycerate + ATP = (2R)-3-phospho-glyceroyl phosphate + ADP [RHEA:14801]
Step 3 of 5: phosphoglycerate mutase (2,3-diphosphoglycerate-dependent) (EC 5.4.2.11); phosphoglycerate mutase (2,3-diphosphoglycerate-independent) (EC 5.4.2.12). Genes: gpmA (MSBR3_0788, A0A0E3SIV1), gpmI (MSBR3_3249, A0A0E3SPT9), gpmI (MSBR3_1127, A0A0E3WVX9), apgM (MSBR3_2297, A0A0E3WWK9)
  (2R)-2-phosphoglycerate = (2R)-3-phosphoglycerate [RHEA:15901]
Step 4 of 5: phosphopyruvate hydratase (EC 4.2.1.11). Genes: eno (MSBR3_0567, A0A0E3WVI4)
  (2R)-2-phosphoglycerate = phosphoenolpyruvate + H2O [RHEA:10164]
Step 5 of 5: pyruvate kinase (EC 2.7.1.40). Genes: MSBR3_2682 (A0A0E3WXU7)
  pyruvate + ATP = phosphoenolpyruvate + ADP + H(+) [RHEA:18157]

Not placed at a step:
Member: ADP-specific phosphofructokinase (EC 2.7.1.146). Genes: pfkC (MSBR3_2516, A0A0E3WXK1)
  beta-D-fructose 6-phosphate + ADP = beta-D-fructose 1,6-bisphosphate + AMP + H(+) [RHEA:20105]

Pathway: glycolysis (carbohydrate degradation) in Methanosarcina barkeri 3.
